beta-Lactam resistance - Mycolicibacterium moriokaense
KEGG pathway mmor01501
Organism: Mycolicibacterium moriokaense (Prokaryotes > Bacteria > Actinomycetota > Mycolicibacterium)
Genes are placed on KEGG's reference pathway by orthology. The organism may not use every step.
Class: Human Diseases > Drug resistance: antimicrobial

[Interactions and regulation (reference wiring, genes placed by orthology)]
  MMOR_55070 [nagZ]/MMOR_01840 [nagZ] indirectly inhibits MMOR_33090 [blaI].
  MMOR_33090 [blaI] represses expression of MMOR_40890 [penP].
  MMOR_40890 [penP] inhibits beta-Lactam antibiotics.
  beta-Lactam antibiotics inhibits pbpB.
  beta-Lactam antibiotics activates MMOR_33080 [blaR1].
  MMOR_33080 [blaR1] inhibits MMOR_33090 [blaI].

[Genes]
  MMOR_55070: glycosyl hydrolase [K01207; EC 3.2.1.52]
  MMOR_01840: glycosyl hydrolase [K01207; EC 3.2.1.52]
  MMOR_33080: integral membrane protein [K02172]
  MMOR_33090: transcriptional regulator [K02171]
  MMOR_40890: beta-lactamase [K17836; EC 3.5.2.6]
  pbpB (MMOR_30570): penicillin-binding protein PbpB [K03587; EC 3.4.16.4]

[Modules complete in this genome]
  beta-Lactam resistance, Bla system (M00627)
